Lipid metabolism > fatty acid biosynthesis > plastidial fatty acid synthase (ptFAS) system
Helianthus annuus, MapMan bin assignment (PLAZA 5.0)

Identifier: 5.1.4
Parent bin: Lipid metabolism > fatty acid biosynthesis
Child terms with annotated genes: Lipid metabolism > fatty acid biosynthesis > plastidial fatty acid synthase (ptFAS) system > acyl carrier protein (ptACP) (5); Lipid metabolism > fatty acid biosynthesis > plastidial fatty acid synthase (ptFAS) system > ketoacyl-ACP synthase (ptKAS) activities (13); Lipid metabolism > fatty acid biosynthesis > plastidial fatty acid synthase (ptFAS) system > hydroxyacyl-ACP dehydratase (ptHD) (3); Lipid metabolism > fatty acid biosynthesis > plastidial fatty acid synthase (ptFAS) system > ketoacyl-ACP reductase (KAR) (2); Lipid metabolism > fatty acid biosynthesis > plastidial fatty acid synthase (ptFAS) system > enoyl-ACP reductase (ER) (3); Lipid metabolism > fatty acid biosynthesis > plastidial fatty acid synthase (ptFAS) system > elongation of exogenous fatty acid chains (1); Lipid metabolism > fatty acid biosynthesis > plastidial fatty acid synthase (ptFAS) system > termination of fatty acid chains (6)

Lipid metabolism > fatty acid biosynthesis > plastidial fatty acid synthase (ptFAS) system > acyl carrier protein (ptACP) (5):
- HanXRQChr08g0227701
- HanXRQChr09g0273951
- HanXRQChr14g0445471
- HanXRQChr16g0499561
- HanXRQChr17g0560841

Lipid metabolism > fatty acid biosynthesis > plastidial fatty acid synthase (ptFAS) system > ketoacyl-ACP synthase (ptKAS) activities (13):
HanXRQChr01g0019841, HanXRQChr01g0020441, HanXRQChr02g0049441, HanXRQChr04g0118391, HanXRQChr05g0148701, HanXRQChr06g0178221, HanXRQChr09g0237851, HanXRQChr13g0394981, HanXRQChr13g0415471, HanXRQChr15g0497191, HanXRQChr17g0535001, HanXRQChr17g0550351, HanXRQChr17g0564321

Lipid metabolism > fatty acid biosynthesis > plastidial fatty acid synthase (ptFAS) system > hydroxyacyl-ACP dehydratase (ptHD) (3):
HanXRQChr03g0066951, HanXRQChr10g0295971, HanXRQChr11g0337011

Lipid metabolism > fatty acid biosynthesis > plastidial fatty acid synthase (ptFAS) system > ketoacyl-ACP reductase (KAR) (2):
HanXRQChr17g0536131, HanXRQChr10g0318431

Lipid metabolism > fatty acid biosynthesis > plastidial fatty acid synthase (ptFAS) system > enoyl-ACP reductase (ER) (3):
HanXRQChr02g0056711, HanXRQChr16g0525281, HanXRQChr17g0564011

Lipid metabolism > fatty acid biosynthesis > plastidial fatty acid synthase (ptFAS) system > elongation of exogenous fatty acid chains (1):
- HanXRQChr01g0022111

Lipid metabolism > fatty acid biosynthesis > plastidial fatty acid synthase (ptFAS) system > termination of fatty acid chains (6):
- HanXRQChr10g0311291
- HanXRQChr01g0015251
- HanXRQChr06g0180041
- HanXRQChr10g0311351
- HanXRQChr09g0240511
- HanXRQChr05g0138201
